Organism: Gossypium tomentosum. Proteins placed by automatic annotation (unreviewed entries).

Sub-pathway: isopentenyl diphosphate from (R)-mevalonate
Step 1 of 3: mevalonate kinase (EC 2.7.1.36). Genes: ES332_D11G319900v1 (A0A5D2IU88), ES332_D11G369100v1 (A0A5D2IW10)
  (R)-mevalonate + ATP = (R)-5-phosphomevalonate + ADP + H(+) [RHEA:17065]

Not placed at a step:
Other members. Genes: ES332_D12G246200v1 (A0A5D2ICX9), ES332_A12G235300v1 (A0A5D2N1C3)

Pathway: isopentenyl diphosphate biosynthesis via mevalonate pathway (isoprenoid biosynthesis) in Gossypium tomentosum.
